One subsystem of EMBL GEMs Halothermothrix orenii H 168 H 168 DSM 9562, a genome-scale metabolic model of Halothermothrix orenii H 168 H 168 DSM 9562: 13 reactions and 13 genes.
The model file names no subsystems; reactions are grouped by the subsystem or pathway that their identifiers have in BiGG, VMH, KEGG or MetaCyc, so a group may be only a fragment of its pathway.

- L-Aspartate + ATP ⇌ 4-Phospho-L-aspartate + ADP in the cytosol. Aspartate kinase (EC 2.7.2.4), encoded by WP_012635811.1 or WP_041606366.1.
- L-Aspartate 4-semialdehyde + NADP+ + Phosphate ⇌ 4-Phospho-L-aspartate + H+ + NADPH in the cytosol. Aspartate-semialdehyde dehydrogenase (EC 1.2.1.11), encoded by WP_041606385.1.
- L-Allo-threonine + NADP+ ⇌ L-2-Amino-3-oxobutanoate + H+ + NADPH in the cytosol. L-allo-threonine dehydrogenase (EC 1.1.1.381), no gene assigned.
- L-Homoserine + NADP+ ⇌ L-Aspartate 4-semialdehyde + H+ + NADPH in the cytosol. Homoserine dehydrogenase (NADPH) (EC 1.1.1.3), encoded by WP_012635747.1.
- L-Aspartate 4-semialdehyde + Pyruvate → 2,3-Dihydrodipicolinate + H+ + 2 H2O in the cytosol. Dihydrodipicolinate synthase, encoded by WP_012635812.1.
- 2,3-Dihydrodipicolinate + H+ + NADPH → NADP+ + 2,3,4,5-Tetrahydrodipicolinate in the cytosol. Dihydrodipicolinate reductase (NADPH) (EC 1.3.1.26), encoded by WP_012635807.1.
- H2O + Succinyl-CoA + 2,3,4,5-Tetrahydrodipicolinate → CoA + N-Succinyl-2-L-amino-6-oxoheptanedioate in the cytosol. Tetrahydrodipicolinate succinylase (EC 2.3.1.117), encoded by WP_015923415.1.
- 2-Oxoglutarate + N-Succinyl-LL-2,6-diaminoheptanedioate ⇌ L-Glutamate + N-Succinyl-2-L-amino-6-oxoheptanedioate in the cytosol. Succinyldiaminopimelate transaminase (EC 2.6.1.17), encoded by WP_012636093.1.
- ATP + L-Homoserine → ADP + H+ + O-Phospho-L-homoserine in the cytosol. Homoserine kinase (EC 2.7.1.39), encoded by WP_012635746.1.
- H2O + O-Phospho-L-homoserine → Phosphate + L-Threonine in the cytosol. Threonine synthase (EC 4.2.3.1), encoded by WP_012635748.1.
- H2O + N-Succinyl-LL-2,6-diaminoheptanedioate → LL-2,6-Diaminoheptanedioate + Succinate in the cytosol. Succinyl-diaminopimelate desuccinylase (EC 3.5.1.18), encoded by WP_012635764.1.
- LL-2,6-Diaminoheptanedioate ⇌ Meso-2,6-Diaminoheptanedioate in the cytosol. Diaminopimelate epimerase (EC 5.1.1.7), encoded by WP_012636094.1.
- Meso-2,6-Diaminoheptanedioate + H+ → CO2 + L-Lysine in the cytosol. Diaminopimelate decarboxylase (EC 4.1.1.20), encoded by WP_041605843.1.

Genes: WP_041606385.1, WP_012635811.1, WP_041606366.1, WP_041605843.1, WP_012636094.1, WP_012635807.1, WP_012635812.1, WP_012635747.1, WP_012635746.1, WP_012635764.1, WP_012636093.1, WP_015923415.1, WP_012635748.1

Subsystem: Threonine and Lysine Metabolism